Organism: Aquilegia oxysepala
Source: MapMan bin assignment (PLAZA 5.0)

Catalytic component NAA10 (2):
Aqoxy1G00322, Aqoxy2G02029

Auxiliary component NAA15 (1):
Aqoxy7G01853

MapMan bin: Protein modification > acetylation > NatA N-terminal acetylase complex
Identifier: 18.2.1
Parent bin: Protein modification > acetylation
Child terms with annotated genes: Protein modification > acetylation > NatA N-terminal acetylase complex > catalytic component NAA10 (2); Protein modification > acetylation > NatA N-terminal acetylase complex > auxiliary component NAA15 (1)
